Organism: Oryza meridionalis
Source: OmeridionalisCyc enzyme list, placed on PMN pathways by enzyme name (computationally predicted pathway/genome database)

Steps:
1. chlorophyll a + 3 H+ => pheophytin a + Mg2+ (EC 4.99.1.10)
   no enzyme is linked to this step in the database
2. pheophytin a + H2O => pheophorbide a + phytol + 2 H+ (EC 3.1.1.14)
   enzyme: pheophytinase a, encoded by OMERI06G15550, OMERI07G16420, OMERI05G14560
   enzyme: Chlorophyllase, encoded by OMERI07G22160, OMERI10G07590
3. pheophorbide a + dioxygen + 2 reduced ferredoxin [iron-sulfur] cluster + 2 H+ => epoxypheophorbide a + H2O + 2 oxidized ferredoxin [iron-sulfur] cluster
   enzyme: pheophorbide a oxygenase, encoded by OMERI03G03610, OMERI03G35210, OMERI02G33430
4. epoxypheophorbide a + H2O => red chlorophyll catabolite (spontaneous)
5. red chlorophyll catabolite + 2 reduced ferredoxin [iron-sulfur] cluster + 2 H+ => primary fluorescent chlorophyll catabolite + 2 oxidized ferredoxin [iron-sulfur] cluster (EC 1.3.7.12)
   enzyme: red chlorophyll catabolite reductase, encoded by OMERI10G05730, OMERI10G05750

Genes (10): OMERI06G15550, OMERI07G16420, OMERI07G22160, OMERI10G07590, OMERI05G14560, OMERI03G03610, OMERI03G35210, OMERI02G33430, OMERI10G05730, OMERI10G05750

Pathway name: chlorophyll a degradation II

Identifier: PWY-6927
Pathway class: Chlorophyll a Degradation
Linked pathways: chlorophyll a -> chlorophyll cycle
Evidence in the reference record: computational

Summary (from the reference record of this pathway):
General Background Chlorophyll degradation, corresponding to the loss of green color, is an integral part of leaf senescence and fruit ripening [PMID 16113212, 15012204, 10767575, 12675736]. Chlorophyll degradation may follow one of two routes, likely depending on the physiogical context in which it occurs. This pathway, chlorophyll a degradation II, begins in the chloroplast and may be the primary route for chlorophyll degradation in senescing leaves in Arabidopsis thaliana col and other species, such as broccoli (Brassica oleracea) [PMID 19304936, 20727617]. Meanwhile, the chlorophyll a degradation I pathway may be cytosolic and may operate during fruit senescence and in response to pathogens and wounding [PMID 15598807, 18633118]. Both of these pathways appear to lead to the production of a colourless, blue-fluorescing intermediate (primary fluorescent chlorophyll catabolite or pFCC) via the formation of a red chlorophyll catabolite (RCC). Following export of pFCC from the chloroplast, the final steps of chlorophyll catabolism are species-specific and involve a diversity of modifications of pFCC before the catabolites are finally stored in the vacuole in the form of a nonfluorescent chlorophyll catabolite, or NCCs [PMID 15012204, 16448336]. NCCs share a common tetrapyrrolic skeleton with an oxygenolytically opened porphyrin macrocycle, with peripheral, species-specific modification at several side chains within different NCCs. The final conversion of modified FCCs to NCCs is a non-enzymatic reaction catalyzed by the acidic vacuolar pH. About This Pathway In this route of chlorophyll degradation, the magnesium is removed from chlorophyll a prior to the dephytylation step. The first enzyme in this pathway has not been discovered to date, but the pheophyinase (PPH) enzyme catalyzing the second reaction in Arabidopsis thaliana col has been identified and characterized [PMID 19304936]. Evidence for this alternative route was collected after it was observed that the two chlorophyllases that catalyze the first step of the chlorophyll a degradation I variant pathway are not required for chlorophyll breakdown during leaf senescence in Arabidopsis thaliana col [PMID 17996203]. It was also noted that PPH transcript levels are upregulated in senescing Arabidopsis leaves [PMID 19304936]. The next two steps, which are shared by both variant pathways, are decisive in the loss of green colour. The ring-opening of, and production of the first identifiable colourless product pFCC from pheophorbide a requires two proteins from gerontoplasts membranes and stroma. Opening of the ring through oxygenolysis of pheophorbide a is catalyzed by the membrane-localized, nonheme iron-containing monooxygenase, pheophorbide a oxygenase (PaO) which yields red bilin RCC. This compound is channeled to RCCR which further reduces it to form pFCC. Both enzymes use reduced ferredoxin as immediate electron donor [PMID 15012204].
